MapMan bin: Phytohormone action > ethylene > perception and signal transduction > receptor protein (ETR/ERS)
Species: Allium sativum
Database: MapMan bin assignment (PLAZA 5.0)
Identifier: 11.5.2.1
Parent bin: Phytohormone action > ethylene > perception and signal transduction

Genes assigned to this bin (6):
- Asa1G00129
- Asa1G00130
- Asa2G04012
- Asa7G06525
- Asa7G06820
- Asa7G07373
